Cell cycle organisation > cell cycle control > cyclin-dependent regulation
Tripterygium wilfordii, MapMan bin assignment (PLAZA 5.0)

Identifier: 13.1.1
Parent bin: Cell cycle organisation > cell cycle control
Child terms with annotated genes: Cell cycle organisation > cell cycle control > cyclin-dependent regulation > cyclin activities (62); Cell cycle organisation > cell cycle control > cyclin-dependent regulation > cyclin-dependent protein kinase complex (18); Cell cycle organisation > cell cycle control > cyclin-dependent regulation > cyclin-dependent protein kinase inhibitor activities (23)

Cell cycle organisation > cell cycle control > cyclin-dependent regulation > cyclin activities (62):
- TWI09G0879
- TWI09G1483
- TWI09G1628
- TWI12G0212
- TWI12G0347
- TWI12G0754
- TWI12G1399
- TWI14G0492
- TWI14G1090
- TWI14G1123
- TWI14G1205
- TWI18G0619
- TWI18G1109
- TWI18G1262
- TWI23G0393
- TWI23G0526
- TWI23G0890
- TWI31G1310
- TWI31G1401
- TWI32G1067
- TWI32G1340
- TWI34G0407
- TWI34G2037
- TWI36G0024
- TWI36G0152
- TWI36G0336
- TWI36G0384
- TWI36G0605
- TWI36G1039
- TWI36G1478
- TWI36G1570
- TWI38G0373
- TWI38G0886
- TWI38G2113
- TWI53G0076
- TWI53G0548
- TWI53G0627
- TWI53G1067
- TWI53G1515
- TWI53G2088
- TWI56G0003
- TWI56G0140
- TWI56G0747
- TWI56G0988
- TWI56G1287
- TWI59G0505
- TWI59G0506
- TWI60G1274
- TWI63G0979
- TWI63G1487
- TWI73G0443
- TWI73G0710
- TWI73G1206
- TWI73G1211
- TWI74G1297
- TWI74G1321
- TWI75G0906
- TWI75G1099
- TWI75G1286
- TWI77G0617
- TWI77G0802
- TWI79G0954

Cell cycle organisation > cell cycle control > cyclin-dependent regulation > cyclin-dependent protein kinase complex (18):
TWI15G1070, TWI31G0950, TWI32G0674, TWI34G0138, TWI34G0649, TWI36G1611, TWI53G0036, TWI56G1020, TWI60G0025, TWI60G0915, TWI60G1144, TWI63G0910, TWI74G0319, TWI74G1406, TWI77G0530, TWI79G0503, TWI79G0628, TWI79G0939

Cell cycle organisation > cell cycle control > cyclin-dependent regulation > cyclin-dependent protein kinase inhibitor activities (23):
- TWI09G0765
- TWI09G1046
- TWI12G0144
- TWI18G0513
- TWI18G1125
- TWI31G0692
- TWI31G0879
- TWI32G0089
- TWI36G1091
- TWI36G1195
- TWI38G0392
- TWI53G0755
- TWI53G1171
- TWI56G1026
- TWI63G0695
- TWI73G0652
- TWI74G0480
- TWI74G0654
- TWI75G1208
- TWI75G1674
- TWI77G0104
- TWI79G0532
- TWI79G0544
